Organism: Rattus norvegicus (translated from human by orthology)
Evidence: text mining, prediction, high-throughput screens or automatic expansion of pathway diagrams; not curated as such by hand

Text-mined or predicted regulation:
1. Transcription factors without a cited paper, each regulates transcription of [this gene product]: Elf5 [ReMap, DoRothEA confidence D]; Ets1, Hnf4a [PAZAR, DoRothEA confidence D]

Target: Nudt5
Identifier: Q6AY63
Protein name: ADP-sugar pyrophosphatase